Pyrimidine metabolism - Flavobacterium okayamense
KEGG pathway fok00240
Organism: Flavobacterium okayamense (Prokaryotes > Bacteria > Bacteroidota > Flavobacterium)
Genes are placed on KEGG's reference pathway by orthology. The organism may not use every step.
Class: Metabolism > Nucleotide metabolism

Pyrimidine ribonucleotide biosynthesis, UMP => UDP/UTP,CDP/CTP (module M00052, complete in this genome):
1. UMP <=> UDP. ATP + UMP <=> ADP + UDP (R00158, EC 2.7.4.22). Catalysed by uridylate kinase: pyrH (KK2020170_08890).
2. UDP <=> UTP. ATP + UDP <=> ADP + UTP (R00156, EC 2.7.4.6). Catalysed by nucleoside-diphosphate kinase: ndk (KK2020170_14280).
3. UTP => CTP. ATP + UTP + Ammonia <=> ADP + Orthophosphate + CTP (R00571, EC 6.3.4.2). Catalysed by CTP synthase: pyrG (KK2020170_24220). Alternatively: ATP + UTP + L-Glutamine + H2O <=> ADP + Orthophosphate + CTP + L-Glutamate (R00573, EC 6.3.4.2). Catalysed by CTP synthase: pyrG.
4. CTP <=> CDP. ATP + CDP <=> ADP + CTP (R00570, EC 2.7.4.6). Catalysed by nucleoside-diphosphate kinase: ndk.

Deoxyribonucleotide biosynthesis, ADP/GDP/CDP/UDP => dATP/dGTP/dCTP/dUTP (module M00053, complete in this genome):
1. ADP => dADP. dADP + Thioredoxin disulfide + H2O <=> Thioredoxin + ADP (R02017, EC 1.17.4.1). Catalysed by ribonucleoside-diphosphate reductase alpha chain: nrdA (KK2020170_04260); ribonucleoside-diphosphate reductase beta chain: nrdB (KK2020170_04270).
2. dADP => dATP. ATP + dADP <=> ADP + dATP (R01137, EC 2.7.4.6). Catalysed by nucleoside-diphosphate kinase: ndk.
3. New starting compound: GDP => dGDP. dGDP + Thioredoxin disulfide + H2O <=> GDP + Thioredoxin (R02019, EC 1.17.4.1). Catalysed by ribonucleoside-diphosphate reductase alpha chain: nrdA; ribonucleoside-diphosphate reductase beta chain: nrdB.
4. dGDP => dGTP. ATP + dGDP <=> ADP + dGTP (R01857, EC 2.7.4.6). Catalysed by nucleoside-diphosphate kinase: ndk.
5. New starting compound: CDP => dCDP. dCDP + Thioredoxin disulfide + H2O <=> Thioredoxin + CDP (R02024, EC 1.17.4.1). Catalysed by ribonucleoside-diphosphate reductase alpha chain: nrdA; ribonucleoside-diphosphate reductase beta chain: nrdB.
6. dCDP <=> dCTP. ATP + dCDP <=> ADP + dCTP (R02326, EC 2.7.4.6). Catalysed by nucleoside-diphosphate kinase: ndk.
7. New starting compound: UDP => dUDP. dUDP + Thioredoxin disulfide + H2O <=> Thioredoxin + UDP (R02018, EC 1.17.4.1). Catalysed by ribonucleoside-diphosphate reductase alpha chain: nrdA; ribonucleoside-diphosphate reductase beta chain: nrdB.
8. dUDP <=> dUTP. ATP + dUDP <=> ADP + dUTP (R02331, EC 2.7.4.6). Catalysed by nucleoside-diphosphate kinase: ndk.

De novo pyrimidine biosynthesis, glutamine (+ PRPP) => UMP (module M00051, partly present):
1. L-Glutamine => Carbamoyl phosphate. 2 ATP + L-Glutamine + HCO3- + H2O <=> 2 ADP + Orthophosphate + L-Glutamate + Carbamoyl phosphate (R00575, EC 6.3.5.5). Catalysed by carbamoyl-phosphate synthase large subunit: carB (KK2020170_15150); carbamoyl-phosphate synthase small subunit: carA (KK2020170_01630).
2. Carbamoyl phosphate => N-Carbamoyl-L-aspartate. Carbamoyl phosphate + L-Aspartate <=> Orthophosphate + N-Carbamoyl-L-aspartate (R01397, EC 2.1.3.2). Catalysed by aspartate carbamoyltransferase catalytic subunit: pyrB (KK2020170_19300).
3. N-Carbamoyl-L-aspartate <=> (S)-Dihydroorotate. (S)-Dihydroorotate + H2O <=> N-Carbamoyl-L-aspartate (R01993, EC 3.5.2.3). Catalysed by dihydroorotase: pyrC1 (KK2020170_09140), pyrC2 (KK2020170_23030).
4. (S)-Dihydroorotate <=> Orotate. (S)-Dihydroorotate + Quinone <=> Orotate + Hydroquinone (R01868, EC 1.3.5.2). Catalysed by dihydroorotate dehydrogenase: pyrD (KK2020170_16980).
5. Orotate + 5-Phospho-alpha-D-ribose 1-diphosphate <=> Orotidine 5'-phosphate. Orotidine 5'-phosphate + Diphosphate <=> Orotate + 5-Phospho-alpha-D-ribose 1-diphosphate (R01870, EC 2.4.2.10). Catalysed by orotate phosphoribosyltransferase: pyrE (KK2020170_21500).
6. Orotidine 5'-phosphate => UMP. Orotidine 5'-phosphate <=> UMP + CO2 (R00965, EC 4.1.1.23). Catalysed by orotidine-5'-phosphate decarboxylase: pyrF (KK2020170_24410).

Pyrimidine deoxyribonucleotide biosynthesis, UDP => dTTP (module M00938, partly present):
1. UDP => dUDP. Reaction R02018 (nrdA, nrdB), as in step 7 of module M00053.
2. dUDP <=> dUTP. Reaction R02331 (ndk), as in step 8 of module M00053.
3. dUTP => dUMP. dUTP + H2O <=> dUMP + Diphosphate (R02100, EC 3.6.1.23). Catalysed by dUTP diphosphatase: dut (KK2020170_08270).
4. dUMP => dTMP. dUMP + 5,10-Methylenetetrahydrofolate <=> Dihydrofolate + dTMP (R02101, EC 2.1.1.45). Catalysed by thymidylate synthase: thyA (KK2020170_03360).
5. dTMP => dTDP. Reaction R02094. No gene is listed for this step.
6. dTDP <=> dTTP. ATP + dTDP <=> ADP + dTTP (R02093, EC 2.7.4.6). Catalysed by nucleoside-diphosphate kinase: ndk.

Further reactions:
- Uracil => UMP. UMP + Diphosphate <=> Uracil + 5-Phospho-alpha-D-ribose 1-diphosphate (R00966, EC 2.4.2.9). Catalysed by uracil phosphoribosyltransferase: upp (KK2020170_07170); pyrimidine operon attenuation protein / uracil phosphoribosyltransferase: pyrR1 (KK2020170_19290), pyrR2 (KK2020170_24990).
- UMP => Uridine. UMP + H2O <=> Uridine + Orthophosphate (R00963, EC 3.1.3.5). Catalysed by 5'-nucleotidase: KK2020170_23730; 5'/3'-nucleotidase: surE (KK2020170_03950).
- Uridine => UMP. ATP + Uridine <=> ADP + UMP (R00964, EC 2.7.1.48). Catalysed by uridine kinase: udk (KK2020170_13630).
- Uridine => UMP. UTP + Uridine <=> UDP + UMP (R00967). Catalysed by uridine kinase: udk.
- Uridine => UMP. GTP + Uridine <=> GDP + UMP (R00968, EC 2.7.1.48). Catalysed by uridine kinase: udk.
- Uridine => UMP. ITP + Uridine <=> IDP + UMP (R00970). Catalysed by uridine kinase: udk.
- Uridine <=> Uracil. Uridine + Orthophosphate <=> Uracil + alpha-D-Ribose 1-phosphate (R01876, EC 2.4.2.3). Catalysed by uridine phosphorylase: udp (KK2020170_19700).
- Uridine => UMP. dGTP + Uridine <=> dGDP + UMP (R01880). Catalysed by uridine kinase: udk.
- Uridine => UMP. dTTP + Uridine <=> dTDP + UMP (R02097). Catalysed by uridine kinase: udk.
- Uridine => UMP. dCTP + Uridine <=> dCDP + UMP (R02327). Catalysed by uridine kinase: udk.
- Uridine => UMP. dUTP + Uridine <=> dUDP + UMP (R02332). Catalysed by uridine kinase: udk.
- dUMP => Deoxyuridine. dUMP + H2O <=> Deoxyuridine + Orthophosphate (R02102, EC 3.1.3.5). Catalysed by 5'-nucleotidase: KK2020170_23730; 5'/3'-nucleotidase: surE.
- Deoxyuridine => dUMP. ATP + Deoxyuridine <=> ADP + dUMP (R02099, EC 2.7.1.21). Catalysed by thymidine kinase: tdk (KK2020170_04690).
- Deoxyuridine <=> Uracil. Deoxyuridine + Orthophosphate <=> Uracil + 2-Deoxy-D-ribose 1-phosphate (R02484, EC 2.4.2.3). Catalysed by uridine phosphorylase: udp.
- dTMP => Thymidine. dTMP + H2O <=> Thymidine + Orthophosphate (R01569, EC 3.1.3.5). Catalysed by 5'-nucleotidase: KK2020170_23730; 5'/3'-nucleotidase: surE.
- Thymidine => dTMP. ATP + Thymidine <=> ADP + dTMP (R01567, EC 2.7.1.21). Catalysed by thymidine kinase: tdk.
- dTTP => dTMP. dTTP + H2O <=> dTMP + Diphosphate (R11323, EC 3.6.1.-). Catalysed by nucleoside triphosphate pyrophosphatase: KK2020170_18690.
- UTP => UMP. UTP + H2O <=> UMP + Diphosphate (R00662, EC 3.6.1.-). Catalysed by nucleoside triphosphate pyrophosphatase: KK2020170_18690.
- UTP => dUTP. UTP + Formate <=> dUTP + CO2 + H2O (R11635, EC 1.1.98.6). Catalysed by ribonucleoside-triphosphate reductase (formate): nrdD (KK2020170_12270).
- CTP => CMP. CTP + H2O <=> CMP + Diphosphate (R00515, EC 3.6.1.-). Catalysed by nucleoside triphosphate pyrophosphatase: KK2020170_18690.
- Cytidine => CMP. ATP + Cytidine <=> ADP + CMP (R00513, EC 2.7.1.48). Catalysed by uridine kinase: udk.
- CMP => Cytidine. CMP + H2O <=> Cytidine + Orthophosphate (R00511, EC 3.1.3.5). Catalysed by 5'-nucleotidase: KK2020170_23730; 5'/3'-nucleotidase: surE.
- Cytidine => CMP. UTP + Cytidine <=> UDP + CMP (R00516). Catalysed by uridine kinase: udk.
- CMP <=> CDP. ATP + CMP <=> ADP + CDP (R00512, EC 2.7.4.25). Catalysed by CMP/dCMP kinase: cmk (KK2020170_21090).
- dCMP => dUMP. dCMP + H2O <=> dUMP + Ammonia (R01663, EC 3.5.4.12). Catalysed by dCMP deaminase: KK2020170_04340.
- dCMP => Deoxycytidine. dCMP + H2O <=> Deoxycytidine + Orthophosphate (R01664, EC 3.1.3.5). Catalysed by 5'-nucleotidase: KK2020170_23730; 5'/3'-nucleotidase: surE.
- Deoxycytidine => dCMP. ATP + Deoxycytidine <=> ADP + dCMP (R01666, EC 2.7.1.74). Catalysed by deoxyadenosine/deoxycytidine kinase: KK2020170_03450.
- dCMP <=> dCDP. ATP + dCMP <=> ADP + dCDP (R01665, EC 2.7.4.25). Catalysed by CMP/dCMP kinase: cmk.
- 2'-Deoxy-5-hydroxymethylcytidine-5'-diphosphate => 2'-Deoxy-5-hydroxymethylcytidine-5'-triphosphate. 2'-Deoxy-5-hydroxymethylcytidine-5'-diphosphate + ATP <=> 2'-Deoxy-5-hydroxymethylcytidine-5'-triphosphate + ADP (R00139, EC 2.7.4.6). Catalysed by nucleoside-diphosphate kinase: ndk.
- Deoxycytidine => Deoxyuridine. Deoxycytidine + H2O <=> Deoxyuridine + Ammonia (R02485, EC 3.5.4.5). Catalysed by cytidine deaminase: cdd (KK2020170_11140).
- Cytidine => CMP. GTP + Cytidine <=> GDP + CMP (R00517, EC 2.7.1.48). Catalysed by uridine kinase: udk.
- Cytidine => CMP. dATP + Cytidine <=> dADP + CMP (R01548). Catalysed by uridine kinase: udk.
- Cytidine => Uridine. Cytidine + H2O <=> Uridine + Ammonia (R01878, EC 3.5.4.5). Catalysed by cytidine deaminase: cdd.
- Cytidine => CMP. dGTP + Cytidine <=> dGDP + CMP (R02091). Catalysed by uridine kinase: udk.
- Cytidine => CMP. dCTP + Cytidine <=> dCDP + CMP (R02371). Catalysed by uridine kinase: udk.
- Cytidine => CMP. dUTP + Cytidine <=> dUDP + CMP (R02372). Catalysed by uridine kinase: udk.
- CTP => dCTP. CTP + Formate <=> dCTP + CO2 + H2O (R11636, EC 1.1.98.6). Catalysed by ribonucleoside-triphosphate reductase (formate): nrdD.
- 3'-UMP => Uridine. 3'-UMP + H2O <=> Uridine + Orthophosphate (R01877, EC 3.1.3.6). Catalysed by 5'/3'-nucleotidase: surE.
- 3'-CMP => Cytidine. 3'-CMP + H2O <=> Cytidine + Orthophosphate (R02370, EC 3.1.3.6). Catalysed by 5'/3'-nucleotidase: surE.

Compounds on the reference map, across all species:
UDP; DNA; RNA; CMP; CTP; L-Glutamine; UTP; Urea; beta-Alanine; UMP; Uracil; CDP; 5-Phospho-alpha-D-ribose 1-diphosphate; Carbamoyl phosphate; Thymine; Thymidine; 3-Oxopropanoate; dCMP; Orotate; Uridine; (S)-Dihydroorotate; dTDP; dTMP; dUMP; Cytosine; Malonate; 5,6-Dihydrouracil; N-Carbamoyl-L-aspartate; dCTP; dTTP; dUTP; Cytidine; Deoxyuridine; 2-Deoxy-D-ribose 1-phosphate; dCDP; Barbiturate; Deoxycytidine; 3',5'-Cyclic CMP; 3-Hydroxypropanoate; Orotidine 5'-phosphate; Pseudouridine 5'-phosphate; (R)-3-Amino-2-methylpropanoate; dUDP; 3'-UMP; Carbamate; Pseudouridine; Methylmalonate; 2',3'-Cyclic CMP; 2',3'-Cyclic UMP; 5-Methylcytosine; 3-Ureidopropionate; 5-Hydroxymethyldeoxycytidylate; 5-Methylbarbiturate; 3'-CMP; P1,P4-Bis(5'-uridyl) tetraphosphate; 2'-Deoxy-5-hydroxymethylcytidine-5'-diphosphate; 2'-Deoxy-5-hydroxymethylcytidine-5'-triphosphate; 3-Oxo-3-ureidopropanoate; (Z)-3-Ureidoacrylate peracid; (Z)-3-Peroxyaminoacrylate; Aminoacrylate; Ureidoacrylate; 3-Oxo-3-ureidoisobutyrate; (R)-5,6-Dihydrothymine; (R)-3-Ureidoisobutyrate; 3',5'-Cyclic UMP

Modules complete in this genome:
- Pyrimidine ribonucleotide biosynthesis, UMP => UDP/UTP,CDP/CTP (M00052)
- Deoxyribonucleotide biosynthesis, ADP/GDP/CDP/UDP => dATP/dGTP/dCTP/dUTP (M00053)

Related pathways:
- Pentose phosphate pathway; Arginine biosynthesis; Alanine, aspartate and glutamate metabolism; Valine, leucine and isoleucine degradation; beta-Alanine metabolism
